Pathway: beta-Alanine metabolism - Pectobacterium aquaticum
KEGG pathway paqu00410
Organism: Pectobacterium aquaticum (Prokaryotes > Bacteria > Enterobacteria > Pectobacterium)
Derived from the reference map by orthology, which does not show that the pathway is active here.
Class: Metabolism > Metabolism of other amino acids

Reactions:
Propenoyl-CoA <=> 3-Hydroxypropionyl-CoA. 3-Hydroxypropionyl-CoA <=> Propenoyl-CoA + H2O (R03045, EC 4.2.1.17). Catalysed by 3-hydroxyacyl-CoA dehydrogenase / enoyl-CoA hydratase / 3-hydroxybutyryl-CoA epimerase: fadJ (DMB82_0007220); 3-hydroxyacyl-CoA dehydrogenase / enoyl-CoA hydratase / 3-hydroxybutyryl-CoA epimerase / enoyl-CoA isomerase: fadB (DMB82_0018125).
3-Oxopropanoate => Acetyl-CoA. 3-Oxopropanoate + CoA + NAD+ <=> Acetyl-CoA + CO2 + NADH + H+ (R00705, EC 1.2.1.18, 1.2.1.27). Catalysed by malonate-semialdehyde dehydrogenase (acetylating) / methylmalonate-semialdehyde dehydrogenase: DMB82_0013690.
3-Oxopropanoate => Acetyl-CoA. 3-Oxopropanoate + CoA + NADP+ <=> Acetyl-CoA + CO2 + NADPH + H+ (R00706, EC 1.2.1.18). Catalysed by malonate-semialdehyde dehydrogenase (acetylating) / methylmalonate-semialdehyde dehydrogenase: DMB82_0013690.
beta-Alanine <=> 3-Oxopropanoate. beta-Alanine + 2-Oxoglutarate <=> 3-Oxopropanoate + L-Glutamate (R00908, EC 2.6.1.19). Catalysed by 4-aminobutyrate aminotransferase: DMB82_0010135.
beta-Alanine => Pantothenate. ATP + (R)-Pantoate + beta-Alanine <=> AMP + Diphosphate + Pantothenate (R02473, EC 6.3.2.1). Catalysed by pantoate--beta-alanine ligase: panC (DMB82_0005680).
L-Aspartate => beta-Alanine. L-Aspartate <=> beta-Alanine + CO2 (R00489, EC 4.1.1.11). Catalysed by aspartate 1-decarboxylase: panD (DMB82_0005675).
4-Aminobutyraldehyde => 4-Aminobutanoate. 4-Aminobutyraldehyde + NAD+ + H2O <=> 4-Aminobutanoate + NADH + H+ (R02549, EC 1.2.1.19). Catalysed by aminobutyraldehyde dehydrogenase: patD (DMB82_0013370).
